Galactose metabolism in Jiangella gansuensis DSM 44835
Subsystem of EMBL GEMs Jiangella gansuensis DSM 44835, a genome-scale metabolic model of Jiangella gansuensis DSM 44835. It holds 4 reactions and 3 genes.
The model file names no subsystems; reactions are grouped by the subsystem or pathway that their identifiers have in BiGG, VMH, KEGG or MetaCyc, so a group may be only a fragment of its pathway.

- Alpha-D-Galactose 1-phosphate + H+ + UTP <=> Diphosphate + UDPgalactose in the cytosol. Galactose 1 phosphate uridylyltransferase (EC 2.7.7.64), encoded by WP_026874840.1.
- H2O + Raffinose => D-Galactose + Sucrose in the cytosol. Raffinose galactohydrolase (EC 3.2.1.22), encoded by WP_026877712.1.
- H2O + Tryptophanyl-beta-D-glucuronide => D-Glucuronate + H+ + L-Tryptophan in the cytosol. Beta-glucuronidase (tryptophanyl), encoded by WP_084469878.1.
- L-Tryptophan + UDP-D-glucuronate <=> UDP + Tryptophanyl-beta-D-glucuronide in the cytosol. Glucuronosyltransferase (tryptophanyl), no gene assigned.

Genes: WP_026874840.1, WP_084469878.1, WP_026877712.1